One subsystem of KBase model GCF_000192845.1, a genome-scale metabolic model of Sphingobacterium sp. 21: 4 reactions and 21 genes.
The model file names no subsystems; reactions are grouped by the subsystem or pathway that their identifiers have in BiGG, VMH, KEGG or MetaCyc, so a group may be only a fragment of its pathway.

1. Lactose galactohydrolase, EC 3.2.1.108, 3.2.1.23
   H2O + LACT ⇌ D-Glucose + Galactose  (cytosol)
   Genes: SPH21_RS03890 and SPH21_RS11475 and SPH21_RS02965 and SPH21_RS08690 and SPH21_RS11355 and SPH21_RS14240 and SPH21_RS22560 and SPH21_RS13120 and SPH21_RS02355 and SPH21_RS02380 and SPH21_RS22010 and SPH21_RS11470 and SPH21_RS11405 and SPH21_RS21745 and SPH21_RS09750 and SPH21_RS22240 and SPH21_RS11535 and SPH21_RS25035 and SPH21_RS13130

2. Amylomaltase (maltohexaose), EC 2.4.1.25
   Maltose + Maltohexaose ⇌ D-Glucose + Maltoheptaose  (cytosol)
   Genes: SPH21_RS01530

3. Acetyl-CoA:maltose O-acetyltransferase, EC 2.3.1.79
   Acetyl-CoA + Maltose → CoA + Acetyl-maltose  (cytosol)
   Genes: SPH21_RS08920

4. UDP-N-acetyl-D-glucosamine pyrophosphohydrolase (periplasm), EC 3.6.1.45
   2 H+ + UMP + N-Acetyl-D-glucosamine1-phosphate → H2O + UDP-N-acetylglucosamine  (cytosol)

Subsystem: Alternate Carbon Metabolism